Selenocysteinyl-tRNA(Sec) biosynthesis in Weissella halotolerans DSM 20190

Class: Aminoacyl-tRNA biosynthesis. Proteins placed by automatic annotation (unreviewed entries).

Sub-pathway: L-seryl-tRNA(Sec) from L-serine and tRNA(Sec)
Step 1 of 1: serine--tRNA ligase (EC 6.1.1.11). Genes: serS (IV68_GL000638, A0A0R2FV67)
  tRNA(Ser) + L-serine + ATP = L-seryl-tRNA(Ser) + AMP + diphosphate + H(+) [RHEA:12292]
  tRNA(Sec) + L-serine + ATP = L-seryl-tRNA(Sec) + AMP + diphosphate + H(+) [RHEA:42580]
